# Biosynthesis of various plant secondary metabolites - Chryseobacterium chendengshani
KEGG pathway cchn00999
Organism: Chryseobacterium chendengshani (Prokaryotes > Bacteria > Bacteroidota > Chryseobacterium)
Genes are placed on KEGG's reference pathway by orthology. The organism may not use every step.
Only part of this genome's gene assignments is listed here.
Class: Metabolism > Biosynthesis of other secondary metabolites

[Reactions]
* L-Methionine => S-Adenosyl-L-methionine. Orthophosphate + Diphosphate + S-Adenosyl-L-methionine <=> ATP + L-Methionine + H2O (R00177, EC 2.5.1.6). Catalysed by S-adenosylmethionine synthetase: metK (K0U91_07760).
